Organism: Calamus simplicifolius
Source: MapMan bin assignment (PLAZA 5.0)

Genes assigned to this bin (1):
- CALSI_Maker00008165

MapMan bin: RNA processing > RNA modification > thiolation > CTU1-URM1 pathway > adenylyltransferase (CNX5)
Identifier: 16.5.5.1.3
Parent bin: RNA processing > RNA modification > thiolation > CTU1-URM1 pathway
